dTMP de novo biosynthesis (mitochondrial)

Organism: Streptococcus pneumoniae Taiwan19F-14
Source: SPNE487213Cyc 17.0 (computationally predicted pathway/genome database)

Reaction steps:
1. H+ + NADPH + 7,8-dihydrofolate => NADP+ + tetrahydrofolate (EC 1.5.1.3; DIHYDROFOLATEREDUCT-RXN)
   enzyme: dihydrofolate reductase, encoded by folA (SPT_1511); located in cytoplasm
   follows step 3
2. L-serine + tetrahydrofolate <=> 5,10-methylenetetrahydrofolate + glycine + H2O (EC 2.1.2.1; GLYOHMETRANS-RXN)
   enzyme: serine hydroxymethyltransferase, encoded by glyA (SPT_1076); located in cytoplasm
3. 5,10-methylenetetrahydrofolate + dUMP <=> dTMP + 7,8-dihydrofolate (EC 2.1.1.45; THYMIDYLATESYN-RXN)
   enzyme: thymidylate synthase, encoded by thyA (SPT_0693); located in cytoplasm

Genes (3): folA, glyA, thyA

Identifier: PWY66-385
Pathway class: Pyrimidine Deoxyribonucleotides De Novo Biosynthesis; 2'-Deoxyribonucleotides Biosynthesis
Evidence: computational
